# Pantothenate and CoA biosynthesis - Butyrivibrio hungatei
KEGG pathway bhu00770
Organism: Butyrivibrio hungatei (Prokaryotes > Bacteria > Clostridia > Butyrivibrio)
Derived from the reference map by orthology, which does not show that the pathway is active here.
Class: Metabolism > Metabolism of cofactors and vitamins

Coenzyme A biosynthesis, pantothenate => CoA (module M00120, complete in this genome):
(1) Pantothenate => D-4'-Phosphopantothenate. ATP + Pantothenate <=> ADP + D-4'-Phosphopantothenate (R03018, EC 2.7.1.33). Catalysed by type III pantothenate kinase: bhn_I0216, bhn_I2251.
(2) D-4'-Phosphopantothenate => (R)-4'-Phosphopantothenoyl-L-cysteine. CTP + D-4'-Phosphopantothenate + L-Cysteine <=> CMP + Diphosphate + (R)-4'-Phosphopantothenoyl-L-cysteine (R04231, EC 6.3.2.5). Catalysed by phosphopantothenoylcysteine decarboxylase / phosphopantothenate---cysteine ligase: bhn_I2250.
(3) (R)-4'-Phosphopantothenoyl-L-cysteine => Pantetheine 4'-phosphate. (R)-4'-Phosphopantothenoyl-L-cysteine <=> Pantetheine 4'-phosphate + CO2 (R03269, EC 4.1.1.36). Catalysed by phosphopantothenoylcysteine decarboxylase / phosphopantothenate---cysteine ligase: bhn_I2250.
(4) Pantetheine 4'-phosphate <=> Dephospho-CoA. ATP + Pantetheine 4'-phosphate <=> Diphosphate + Dephospho-CoA (R03035, EC 2.7.7.3). Catalysed by pantetheine-phosphate adenylyltransferase: bhn_I2368, bhn_I1367.
(5) Dephospho-CoA => CoA. ATP + Dephospho-CoA <=> ADP + CoA (R00130, EC 2.7.1.24). Catalysed by dephospho-CoA kinase: bhn_I1523.

Further reactions:
- 2-Dehydropantoate <=> (R)-Pantoate. (R)-Pantoate + NADP+ <=> 2-Dehydropantoate + NADPH + H+ (R02472, EC 1.1.1.169). Catalysed by 2-dehydropantoate 2-reductase: bhn_I0245.
- L-Valine <=> 3-Methyl-2-oxobutanoic acid. L-Valine + 2-Oxoglutarate <=> 3-Methyl-2-oxobutanoic acid + L-Glutamate (R01214, EC 2.6.1.42). Catalysed by branched-chain amino acid aminotransferase: bhn_I1551.
- 3-Aminopropanal => beta-Alanine. 3-Aminopropanal + NAD+ + H2O <=> beta-Alanine + NADH + H+ (R00904, EC 1.2.1.3). Catalysed by aldehyde dehydrogenase (NAD+): bhn_I0665.
- CoA + Apo-[acyl-carrier protein] => Acyl-carrier protein + Adenosine 3',5'-bisphosphate. CoA + Apo-[acyl-carrier protein] <=> Adenosine 3',5'-bisphosphate + Acyl-carrier protein (R01625, EC 2.7.8.-). Catalysed by 4'-phosphopantetheinyl transferase: bhn_I0974.
- Pyruvate => (S)-2-Acetolactate. (S)-2-Acetolactate + CO2 <=> 2 Pyruvate (R00226, EC 2.2.1.6). Catalysed by acetolactate synthase I/II/III large subunit: bhn_I1564, bhn_I2266, bhn_I1463; acetolactate synthase I/III small subunit: bhn_I1559, bhn_I1563.
- (S)-2-Acetolactate => (R)-2,3-Dihydroxy-3-methylbutanoate. (R)-2,3-Dihydroxy-3-methylbutanoate + NADP+ <=> (S)-2-Acetolactate + NADPH + H+ (R04439, EC 1.1.1.86). Catalysed by ketol-acid reductoisomerase: bhn_I1558.
- (R)-2,3-Dihydroxy-3-methylbutanoate => 3-Methyl-2-oxobutanoic acid. (R)-2,3-Dihydroxy-3-methylbutanoate <=> 3-Methyl-2-oxobutanoic acid + H2O (R04441, EC 4.2.1.9). Catalysed by dihydroxy-acid dehydratase: bhn_I1464.
- Pantetheine => Pantetheine 4'-phosphate. ATP + Pantetheine <=> ADP + Pantetheine 4'-phosphate (R02971, EC 2.7.1.33). Catalysed by type III pantothenate kinase: bhn_I0216, bhn_I2251.
- N-((R)-Pantothenoyl)-L-cysteine => (R)-4'-Phosphopantothenoyl-L-cysteine. ATP + N-((R)-Pantothenoyl)-L-cysteine <=> ADP + (R)-4'-Phosphopantothenoyl-L-cysteine (R04391, EC 2.7.1.33). Catalysed by type III pantothenate kinase: bhn_I0216, bhn_I2251.

Modules complete in this genome:
- Valine/isoleucine biosynthesis, pyruvate => valine / 2-oxobutanoate => isoleucine (M00019)
- Coenzyme A biosynthesis, pantothenate => CoA (M00120)
